Organism: Ectobacillus JY-23, genome GCF_023022965.1 (Bacilli); 20 of 21 orthologous groups of one pathway present.

- RpsA, Ribosomal protein S1 (COG0539): MUG87_RS05030 (WP_247086148.1, 380 aa)
- RpsB, Ribosomal protein S2 (COG0052): MUG87_RS05875 (WP_124563660.1, 233 aa)
- RpsC, Ribosomal protein S3 (COG0092): MUG87_RS13255 (WP_124565506.1, 219 aa)
- RpsD, Ribosomal protein S4 or related protein (COG0522): MUG87_RS09590 (WP_247087242.1, 200 aa)
- RpsE, Ribosomal protein S5 (COG0098): MUG87_RS13310 (WP_124565517.1, 166 aa)
- RpsF, Ribosomal protein S6 (COG0360): MUG87_RS12485 (WP_247082590.1, 95 aa)
- RpsG, Ribosomal protein S7 (COG0049): MUG87_RS13205 (WP_247082769.1, 156 aa)
- RpsH, Ribosomal protein S8 (COG0096): MUG87_RS13295 (WP_124565514.1, 132 aa)
- RpsI, Ribosomal protein S9 (COG0103): MUG87_RS13395 (WP_247082795.1, 130 aa)
- RpsJ, Ribosomal protein S10 (COG0051): MUG87_RS13220 (WP_028397310.1, 102 aa)
- RpsK, Ribosomal protein S11 (COG0100): MUG87_RS13355 (WP_124565524.1, 129 aa)
- RpsL, Ribosomal protein S12 (COG0048): MUG87_RS13200 (WP_124565496.1, 139 aa)
- RpsM, Ribosomal protein S13 (COG0099): MUG87_RS13350 (WP_124565523.1, 121 aa)
- RpsN, Ribosomal protein S14 (COG0199): MUG87_RS13290 (WP_124565513.1, 61 aa)
- RpsO, Ribosomal protein S15P/S13E (COG0184): MUG87_RS05780 (WP_124563678.1, 89 aa)
- RpsP, Ribosomal protein S16 (COG0228): MUG87_RS05970 (WP_124563645.1, 90 aa)
- RpsQ, Ribosomal protein S17 (COG0186): MUG87_RS13270 (WP_124565509.1, 87 aa)
- RpsR, Ribosomal protein S18 (COG0238): MUG87_RS12475 (WP_124565771.1, 77 aa)
- RpsS, Ribosomal protein S19 (COG0185): MUG87_RS13245 (WP_124565504.1, 92 aa)
- RpsT, Ribosomal protein S20 (COG0268): MUG87_RS08160 (WP_247086986.1, 88 aa)
Not found in this genome: RpsU (COG0828)

Pathway or system: Ribosome 30S subunit.
